Organism: Mizuhopecten yessoensis. Proteins placed by automatic annotation (unreviewed entries).

Member: heparosan-N-sulfate-glucuronate 5-epimerase (EC 5.1.3.17). Genes: KP79_PYT21200 (A0A210QD62)
  [heparosan-N-sulfate](n) = [heparan-N-sulfate](n) [RHEA:20197]
Other members. Genes: KP79_PYT05800 (A0A210QSY7)

Pathway: heparin biosynthesis (glycan metabolism) in Mizuhopecten yessoensis.
